MapMan bin: Secondary metabolism > terpenoids > terpene biosynthesis > mono-/sesquiterpene-/diterpene synthase
Species: Citrus clementina
Database: MapMan bin assignment (PLAZA 5.0)
Identifier: 9.1.4.2
Parent bin: Secondary metabolism > terpenoids > terpene biosynthesis

Genes assigned to this bin (7):
LOC18033168, LOC18051778, LOC18051781, LOC18051782, LOC18053103, LOC18053323, LOC18053589
